Organism: Vibrio astriarenae. Proteins placed by automatic annotation (unreviewed entries).

Member: D-glycero-beta-D-manno-heptose-7-phosphate kinase (EC 2.7.1.167); D-glycero-beta-D-manno-heptose 1-phosphate adenylyltransferase (EC 2.7.7.70). Genes: hldE (GT360_02690, A0A7Z2YCP4)
  D-glycero-beta-D-manno-heptose 7-phosphate + ATP = D-glycero-beta-D-manno-heptose 1,7-bisphosphate + ADP + H(+) [RHEA:27473]
  D-glycero-beta-D-manno-heptose 1-phosphate + ATP + H(+) = ADP-D-glycero-beta-D-manno-heptose + diphosphate [RHEA:27465]
Member: lipid IVA 3-deoxy-D-manno-octulosonic acid transferase (EC 2.4.99.12). Genes: GT360_13675 (A0A7Z2YEU0)
  lipid IVA (E. coli) + CMP-3-deoxy-beta-D-manno-octulosonate = alpha-Kdo-(2->6)-lipid IVA (E. coli) + CMP + H(+) [RHEA:28066]
Member: 3-deoxy-D-manno-octulosonic acid kinase (EC 2.7.1.166). Genes: kdkA (GT360_13665, A0A7Z2T5M0)
  an alpha-Kdo-(2->6)-lipid IVA + ATP = a 4-O-phospho-alpha-Kdo-(2->6)-lipid IVA + ADP + H(+) [RHEA:74271]

Pathway: LPS core biosynthesis (bacterial outer membrane biogenesis) in Vibrio astriarenae.
